A KEGG organism pathway
Organism: Oscillatoria nigro-viridis (Prokaryotes > Bacteria > Cyanobacteriota > Phormidium)
The steps and any description are KEGG's general ones. This genome's genes are matched to them by orthology.

Genes:
- Osc7112_5250: protein translocase subunit secY/sec61 alpha [K03076]
- Osc7112_1061: protein translocase subunit secE/sec61 gamma [K03073]
- Osc7112_1385: preprotein translocase, SecG subunit [K03075]
- Osc7112_1794: protein-export membrane protein SecD [K03072]
- Osc7112_1795: protein translocase subunit secF [K03074]
- Osc7112_0228: membrane protein insertase, YidC/Oxa1 family [K03217]
- Osc7112_0458: protein translocase subunit secA [K03070; EC 7.4.2.8]
- Osc7112_2326: signal recognition particle subunit FFH/SRP54 (srp54) [K03106; EC 3.6.5.4]
- Osc7112_R0074: RNA component of signal recognition particle [K01983]
- Osc7112_2962: signal recognition particle-docking protein FtsY [K03110]
- Osc7112_4390: arsenite efflux ATP-binding protein ArsA [K01551; EC 7.3.2.7, 7.3.-.-]
- Osc7112_2251: Sec-independent protein translocase TatA [K03116]
- Osc7112_5796: Sec-independent protein translocase protein tatA/E-like protein [K03116]
- Osc7112_1980: Sec-independent protein translocase, TatC subunit [K03118]
- Osc7112_0723: signal peptidase I [K03100; EC 3.4.21.89]
- Osc7112_2190: signal peptidase I [K03100; EC 3.4.21.89]
- Osc7112_2670: signal peptidase I [K03100; EC 3.4.21.89]
- Osc7112_3161: Lipoprotein signal peptidase [K03101; EC 3.4.23.36]

The pathway described above: Protein export - Oscillatoria nigro-viridis
KEGG pathway oni03060
Class: Genetic Information Processing > Folding, sorting and degradation
